Clusters of the STRING functional association network
Organism: Yersinia pestis CO92
Each line gives the genes, then the name.

YPO_RS03325, YPO0473, b0028, b0027, YPO0478, tnp-6, YPO_RS05975, pepT, YPO_RS06780, urtA, urtB, urtC, urtD, urtE, ureA, ureB, ureC, ureE, ureF, ureG, ureD, YPO_RS14330, lepA, YPO_RS20095, livF, livG, livM, livH, livJ -> Mixed, incl. Nickel cation binding, and Branched-chain amino acid transport
YPO_RS03325, YPO_RS05975, pepT, YPO_RS06780, urtA, urtB, urtC, urtD, urtE, ureA, ureB, ureC, ureE, ureF, ureG, ureD, YPO_RS14330, lepA, YPO_RS20095, livF, livG, livM, livH, livJ -> Mixed, incl. Nickel cation binding, and Branched-chain amino acid transport
YPO_RS06780, urtA, urtB, urtC, urtD, urtE, ureA, ureB, ureC, ureE, ureF, ureG, ureD, YPO_RS14330, livF, livG, livM, livH, livJ -> Mixed, incl. Nickel cation binding, and Branched-chain amino acid transport
YPO_RS06780, urtA, urtB, urtC, urtD, urtE, livF, livG, livM, livH, livJ -> Mixed, incl. Branched-chain amino acid transport, and Periplasmic binding protein domain
urtA, urtB, urtC, urtD, urtE -> Mixed, incl. HEAT repeats, and Periplasmic binding protein domain
livF, livG, livM, livH, livJ -> Branched-chain amino acid transport, and Periplasmic binding protein domain
ureA, ureB, ureC, ureE, ureF, ureG -> Nickel cation binding
YPO_RS03325, YPO_RS05975, pepT, lepA, YPO_RS20095 -> Mixed, incl. Dipeptide transport, and Tripeptidase activity
YPO0473, b0028, b0027, YPO0478, tnp-6 -> Mixed, incl. Aspartic-type peptidase activity, and FKBP-type peptidyl-prolyl cis-trans isomerase
bsmA, ypmt1.57c-5, y1093-5, YPO_RS02940, YPO_RS02945, YPO0389, YPO0390, YPO_RS02955, YPO_RS02965, YPO0395, YPO_RS02980, YPO_RS02985, YPO_RS06475, YPO2087a, YPO_RS11435, YPO_RS11440, ninB, YPO_RS11450, YPO_RS11455, YPO2092, YPO_RS11465, YPO2094, YPO_RS11470, YPO_RS11655, YPO_RS11665, YPO_RS11670, YPO_RS11675, YPO2135 -> Mostly uncharacterized, incl. Ash protein family, and BRO family, N-terminal domain
YPO0395, YPO_RS02980, YPO_RS02985, YPO_RS06475, YPO2087a, YPO_RS11435, YPO_RS11440, ninB, YPO_RS11450, YPO_RS11455, YPO2092, YPO_RS11465, YPO2094, YPO_RS11655, YPO_RS11665, YPO_RS11670, YPO_RS11675, YPO2135 -> Mostly uncharacterized, incl. Ash protein family, and BRO family, N-terminal domain
YPO0395, YPO_RS02980, YPO_RS02985, YPO_RS06475, YPO_RS11435, YPO2094, YPO_RS11655, YPO_RS11665, YPO_RS11670, YPO_RS11675, YPO2135 -> Mostly uncharacterized, incl. Viral latency, and Purine metabolism
YPO_RS11655, YPO_RS11665, YPO_RS11670, YPO_RS11675, YPO2135 -> Mixed, incl. Purine metabolism
ninB, YPO_RS11450, YPO_RS11455, YPO2092, YPO_RS11465 -> Mixed, incl. Ash protein family, and BRO family, N-terminal domain
ypmt1.57c-5, y1093-5, YPO_RS02940, YPO_RS02945, YPO0389 -> Mixed, incl. DNA strand exchange activity, and ATP hydrolysis activity
YPO0118, YPO0119, glpR, YPO0755, YPO0756, YPO0996, YPO0997, tssD, tnpA, YPO1874, YPO_RS22525, YPO_RS10375, YPO1878, YPO2009a, YPO2009, YPO3491, YPO3492, YPO_RS19490, ypmt1.57c-39, y1093-40, YPO3702, YPO_RS19505, YPO3931, YPO3932, YPO4046, YPO4047, YPO4091, YPO4092 -> Mixed, incl. DNA integration, and Helix-turn-helix domain
YPO0118, YPO0119, glpR, YPO0755, YPO0756, YPO0996, YPO0997, YPO2009a, YPO2009, YPO3491, YPO3492, YPO_RS19490, ypmt1.57c-39, y1093-40, YPO3702, YPO_RS19505, YPO3931, YPO3932, YPO4046, YPO4047, YPO4091, YPO4092 -> Mixed, incl. DNA integration, and Helix-turn-helix domain
YPO0118, YPO0119, glpR, YPO0755, YPO0756, YPO0996, YPO0997, YPO2009a, YPO2009, YPO3491, YPO3492, YPO3931, YPO3932, YPO4046, YPO4047, YPO4091, YPO4092 -> Mixed, incl. DNA integration, and Helix-turn-helix domain
YPO0755, YPO0756, YPO0996, YPO0997, YPO3491, YPO3492, YPO3931, YPO3932, YPO4046, YPO4047, YPO4091, YPO4092 -> Helix-turn-helix domain, and DNA integration
YPO0996, YPO0997, YPO3931, YPO3932, YPO4091, YPO4092 -> Mixed, incl. Helix-turn-helix domain, and DDE transposase retroviral integrase sub-family
YPO_RS10775, phoH, cutE, ybeX, ybeY, YPO_RS14055, lepB, rnc, era, recO, y1093-31, ypmt1.57c-30 -> Mixed, incl. AAA domain, and Endoribonuclease activity
YPO_RS19490, ypmt1.57c-39, y1093-40, YPO3702, YPO_RS19505 -> Helix-turn-helix domain, and DNA integration
lepB, rnc, era, recO, y1093-31, ypmt1.57c-30 -> Mixed, incl. mRNA processing, and K Homology domain, type 2
tssD, tnpA, YPO1874, YPO_RS22525, YPO_RS10375, YPO1878 -> Mixed, incl. Transposase, and Integrase, catalytic core
YPO_RS08380, tsiR, tseR, YPO_RS08665, YPO_RS08740, YPO_RS14925, YPO_RS14930, YPO_RS14935, YPO_RS15770, dcrB, imm, YPO_RS20520, YPO_RS20525, YPO_RS20530, YPO3887, YPO3891, YPO_RS20560, YPO_RS20565, YPO_RS20570, YPO_RS20575, YPO_RS20870, YPO_RS21020, YPO_RS21025, YPO_RS21030, YPO_RS21375, YPO_RS21635 -> Mixed, incl. Enterobacterial putative membrane protein (DUF943), and Protein of unknown function (DUF3289)
YPO_RS08380, tsiR, tseR, YPO_RS08665, YPO_RS08740, YPO_RS15770, dcrB, imm, YPO_RS20520, YPO_RS20525, YPO_RS20530, YPO3887, YPO3891, YPO_RS20560, YPO_RS20565, YPO_RS20570, YPO_RS20575, YPO_RS20870, YPO_RS21375, YPO_RS21635 -> Mixed, incl. Enterobacterial putative membrane protein (DUF943), and Protein of unknown function (DUF4225)
YPO_RS08665, YPO_RS15770, dcrB, YPO3891, YPO_RS20560, YPO_RS20565, YPO_RS20570, YPO_RS20575, YPO_RS20870, YPO_RS21375, YPO_RS21635 -> Mixed, incl. Enterobacterial putative membrane protein (DUF943), and Protein of unknown function (DUF4225)
YPO3891, YPO_RS20560, YPO_RS20565, YPO_RS20570, YPO_RS20575, YPO_RS20870 -> Conserved hypothetical protein CHP03034, and Enterobacterial putative membrane protein (DUF943)
YPO_RS08665, YPO_RS15770, dcrB, YPO_RS21375, YPO_RS21635 -> Protein of unknown function (DUF4225), and DcrB
YPO_RS08740, imm, YPO_RS20520, YPO_RS20525, YPO_RS20530, YPO3887 -> Mixed, incl. Response to bacterium, and Bacteriocin immunity
YPO_RS04685, YPO0748, YPO_RS04715, YPO_RS04720, YPO_RS04725 -> Mixed, incl. Protein of unknown function (DUF805)
ypmt1.57c, y1093, ypmt1.57c-2, y1093-2, y1093-3, ypmt1.57c-3, ypmt1.57c-4, y1093-4, ypmt1.57c-6, y1093-6, ypmt1.57c-7, y1093-7, ypmt1.57c-10, y1093-10, ypmt1.57c-11, y1093-11, tnp-14, ypmt1.57c-13, intA, y1093-13, ypmt1.57c-14, y1093-14, y1093-15, ypmt1.57c-15, ypmt1.57c-16, y1093-16, ypmt1.57c-19, y1093-19, y1093-20, ypmt1.57c-20, YPO_RS10345, y1093-23, y0016, ypmt1.57c-23, y1093-24, y1093-25, ypmt1.57c-24, ypmt1.57c-25, y1093-26, ypmt1.57c-26, y1093-27, y1093-28, ypmt1.57c-27, y1093-29, ypmt1.57c-28, ypmt1.57c-33, y1093-34, y1093-35, ypmt1.57c-34, y1093-36, ypmt1.57c-35, tnp-56, y1093-37, ypmt1.57c-36, y1093-38, ypmt1.57c-37, ypmt1.57c-41, y1093-42, ypmt1.57c-42, y1093-43 -> DNA strand exchange activity, and Exonuclease activity
ypmt1.57c, y1093, ypmt1.57c-2, y1093-2, y1093-3, ypmt1.57c-3, ypmt1.57c-4, y1093-4, ypmt1.57c-6, y1093-6, ypmt1.57c-7, y1093-7, ypmt1.57c-10, y1093-10, ypmt1.57c-14, y1093-14, y1093-15, ypmt1.57c-15, ypmt1.57c-16, y1093-16, ypmt1.57c-19, y1093-19, y1093-20, ypmt1.57c-20, YPO_RS10345, y1093-23, y0016, ypmt1.57c-23, y1093-24, y1093-25, ypmt1.57c-24, ypmt1.57c-25, y1093-26, ypmt1.57c-26, y1093-27, y1093-28, ypmt1.57c-27, y1093-29, ypmt1.57c-28, ypmt1.57c-33, y1093-34, y1093-35, ypmt1.57c-34, y1093-36, ypmt1.57c-35, tnp-56, y1093-37, ypmt1.57c-36, y1093-38, ypmt1.57c-37, ypmt1.57c-41, y1093-42, ypmt1.57c-42, y1093-43 -> DNA strand exchange activity, and Exonuclease activity
ypmt1.57c, y1093, ypmt1.57c-2, y1093-2, y1093-3, ypmt1.57c-3, ypmt1.57c-4, y1093-4, ypmt1.57c-6, y1093-6, ypmt1.57c-7, y1093-7, ypmt1.57c-10, y1093-10, ypmt1.57c-14, y1093-14, y1093-15, ypmt1.57c-15, ypmt1.57c-16, y1093-16, y1093-20, ypmt1.57c-20, YPO_RS10345, y1093-23, y0016, ypmt1.57c-23, y1093-24, y1093-25, ypmt1.57c-24, ypmt1.57c-25, y1093-26, ypmt1.57c-26, y1093-27, y1093-28, ypmt1.57c-27, y1093-29, ypmt1.57c-28, ypmt1.57c-33, y1093-34, y1093-35, ypmt1.57c-34, y1093-36, ypmt1.57c-35, y1093-38, ypmt1.57c-37, ypmt1.57c-41, y1093-42, ypmt1.57c-42, y1093-43 -> DNA strand exchange activity, and Exonuclease activity
ypmt1.57c, y1093, ypmt1.57c-2, y1093-2, y1093-3, ypmt1.57c-3, ypmt1.57c-4, y1093-4, ypmt1.57c-6, y1093-6, ypmt1.57c-7, y1093-7, ypmt1.57c-10, y1093-10, y1093-15, ypmt1.57c-15, ypmt1.57c-16, y1093-16, y1093-20, ypmt1.57c-20, YPO_RS10345, y1093-23, y0016, ypmt1.57c-23, y1093-24, y1093-25, ypmt1.57c-24, ypmt1.57c-25, y1093-26, ypmt1.57c-26, y1093-27, y1093-28, ypmt1.57c-27, y1093-29, ypmt1.57c-28, ypmt1.57c-33, y1093-34, y1093-36, ypmt1.57c-35, y1093-38, ypmt1.57c-37, ypmt1.57c-42, y1093-43 -> DNA strand exchange activity, and Exonuclease activity
ypmt1.57c, y1093, ypmt1.57c-2, y1093-2, y1093-3, ypmt1.57c-3, ypmt1.57c-4, y1093-4, ypmt1.57c-7, y1093-7, ypmt1.57c-10, y1093-10, y1093-20, ypmt1.57c-20, YPO_RS10345, y1093-23, y0016, ypmt1.57c-23, y1093-24, y1093-25, ypmt1.57c-24, ypmt1.57c-25, y1093-26, ypmt1.57c-26, y1093-27, y1093-28, ypmt1.57c-27, y1093-29, ypmt1.57c-28, ypmt1.57c-33, y1093-34, y1093-36, ypmt1.57c-35, y1093-38, ypmt1.57c-37, ypmt1.57c-42, y1093-43 -> DNA strand exchange activity, and Exonuclease activity
ypmt1.57c, y1093, ypmt1.57c-2, y1093-2, y1093-3, ypmt1.57c-3, ypmt1.57c-4, y1093-4, ypmt1.57c-10, y1093-10, y1093-20, ypmt1.57c-20, YPO_RS10345, y1093-23, y0016, y1093-25, ypmt1.57c-24, ypmt1.57c-25, y1093-26, ypmt1.57c-26, y1093-27, y1093-28, ypmt1.57c-27, y1093-29, ypmt1.57c-28, y1093-36, ypmt1.57c-35, y1093-38, ypmt1.57c-37, ypmt1.57c-42, y1093-43 -> DNA strand exchange activity, and Exonuclease activity
ypmt1.57c, y1093, ypmt1.57c-2, y1093-2, y1093-3, ypmt1.57c-3, ypmt1.57c-10, y1093-10, y1093-20, ypmt1.57c-20, YPO_RS10345, y1093-23, y0016, y1093-25, ypmt1.57c-24, ypmt1.57c-26, y1093-27, y1093-28, ypmt1.57c-27, y1093-29, ypmt1.57c-28, y1093-36, ypmt1.57c-35, y1093-38, ypmt1.57c-37 -> DNA strand exchange activity, and Exonuclease activity
ypmt1.57c, y1093, ypmt1.57c-2, y1093-2, y1093-3, ypmt1.57c-3, ypmt1.57c-10, y1093-10, YPO_RS10345, y1093-23, y0016, y1093-25, ypmt1.57c-24, ypmt1.57c-26, y1093-27, y1093-29, ypmt1.57c-28, y1093-36, ypmt1.57c-35 -> Resolvase, HTH domain, and Exonuclease activity
ypmt1.57c, y1093, ypmt1.57c-2, y1093-2, ypmt1.57c-10, y1093-10, YPO_RS10345, y1093-23, y0016, ypmt1.57c-26, y1093-27, y1093-36, ypmt1.57c-35 -> Mixed, incl. Resolvase, HTH domain, and ClpA/B family
